Fam178b
Organism: Mus musculus (translated from human by orthology)
Evidence: text mining, prediction, high-throughput screens or automatic expansion of pathway diagrams; not curated as such by hand
Identifier: E9PXB2

Text-mined or predicted regulation:
- Egr1 (Early growth response protein 1) regulates transcription of Fam178b [PAZAR, DoRothEA confidence D; PMID 20690147]
- Transcription factors without a cited paper, each regulates transcription of Fam178b: Cbx2, Grhl2, Mbd3, Mnt, Nr2f1, Prdm14, Sox10 [ReMap, DoRothEA confidence D]; Ctcf [HOCOMOCO, JASPAR, PAZAR, DoRothEA confidence C]; E2f1, Esr1, Ets1, Foxa1, Gata3, Runx1, Stat1, Tp53 [PAZAR, DoRothEA confidence D]; E2f6 [JASPAR, ReMap, DoRothEA confidence C]; Ep300 [ENCODE-distal]; Fos [HOCOMOCO, PAZAR, DoRothEA confidence C]; Mitf, Znf263 [PAZAR, ReMap, DoRothEA confidence B]; Tal1 [ENCODE-proximal]; Tfap2c [JASPAR, PAZAR, ReMap, DoRothEA confidence B]